Erythritol degradation in Candidatus Midichloria mitochondrii IricVA

Class: Carbohydrate metabolism. Proteins placed by automatic annotation (unreviewed entries).

Member: L-erythrulose-1-phosphate isomerase (EC 5.3.1.33). Genes: tpiA (midi_00286, F7XVA2)
  L-erythrulose 1-phosphate = D-erythrulose 4-phosphate [RHEA:49588]
